Tetrahydrofolate interconversion in Sinomonas atrocyanea

Class: One-carbon metabolism. Proteins placed by automatic annotation (unreviewed entries).

Member: glycine hydroxymethyltransferase (EC 2.1.2.1). Genes: glyA (SA2016_1065, A0A126ZX39), glyA (SA2016_1366, A0A126ZYU4), glyA (SA2016_1130, A0A127A2D3)
  (6R)-5,10-methylene-5,6,7,8-tetrahydrofolate + glycine + H2O = (6S)-5,6,7,8-tetrahydrofolate + L-serine [RHEA:15481]
Member: methylenetetrahydrofolate reductase (NADH) (EC 1.5.1.54); methylenetetrahydrofolate reductase [NAD(P)H] (EC 1.5.1.20). Genes: SA2016_1321 (A0A126ZZI3), SA2016_2298 (A0A127A1B6)
  (6S)-5-methyl-5,6,7,8-tetrahydrofolate + NAD(+) = (6R)-5,10-methylene-5,6,7,8-tetrahydrofolate + NADH + H(+) [RHEA:19821]
Member: formate--tetrahydrofolate ligase (EC 6.3.4.3). Genes: fhs (SA2016_2814, A0A127A214)
  (6S)-5,6,7,8-tetrahydrofolate + formate + ATP = (6R)-10-formyltetrahydrofolate + ADP + phosphate [RHEA:20221]
Member: methenyltetrahydrofolate cyclohydrolase (EC 3.5.4.9); methylenetetrahydrofolate dehydrogenase (NADP(+)) (EC 1.5.1.5). Genes: folD (SA2016_1367, A0A126ZYN2)
  (6R)-5,10-methenyltetrahydrofolate + H2O = (6R)-10-formyltetrahydrofolate + H(+) [RHEA:23700]
  (6R)-5,10-methylene-5,6,7,8-tetrahydrofolate + NADP(+) = (6R)-5,10-methenyltetrahydrofolate + NADPH [RHEA:22812]
